PlantSEED subsystem: Purine de novo biosynthesis

Organism: Manihot esculenta. PlantSEED functional roles with their genes and reactions; genes were assigned by protein similarity to curated Arabidopsis enzymes.

Adenylate kinase (EC 2.7.4.3)
  genes: cassava4.1_012584m, cassava4.1_014819m, cassava4.1_014834m, cassava4.1_015611m
  ATP + AMP <=> 2 ADP
Nucleoside diphosphate kinase (EC 2.7.4.6)
  genes: cassava4.1_025068m, cassava4.1_018436m, cassava4.1_026481m, cassava4.1_024400m, cassava4.1_015054m, cassava4.1_013442m, cassava4.1_015123m, cassava4.1_014993m
  ATP + dCDP <=> ADP + dCTP
  ATP + dTDP <=> ADP + TTP
  ATP + GDP <=> ADP + GTP
  ATP + dUDP <=> ADP + dUTP
  ATP + CDP <=> ADP + CTP
  ATP + UDP <=> ADP + UTP
  ATP + dADP <=> ADP + dATP
  ATP + dGDP <=> ADP + dGTP
Adenylosuccinate synthetase (EC 6.3.4.4)
  genes: cassava4.1_006438m
  GTP + L-Aspartate + IMP <=> Phosphate + GDP + 2 H+ + Adenylosuccinate
Adenylosuccinate lyase (EC 4.3.2.2)
  genes: cassava4.1_016982m, cassava4.1_027974m, cassava4.1_005081m
  SAICAR <=> Fumarate + AICAR
  Adenylosuccinate <=> AMP + Fumarate
Phosphoribosylaminoimidazolecarboxamide formyltransferase (EC 2.1.2.3)
  genes: cassava4.1_003892m
  10-Formyltetrahydrofolate + AICAR <=> Tetrahydrofolate + FAICAR
Phosphoribosylglycinamide formyltransferase (EC 2.1.2.2)
  genes: cassava4.1_028608m
  10-Formyltetrahydrofolate + GAR <=> H+ + Tetrahydrofolate + N-Formyl-GAR
Phosphoribosylformylglycinamidine synthase, glutamine amidotransferase subunit (EC 6.3.5.3)
  genes: cassava4.1_000264m
  H2O + ATP + L-Glutamine + N-Formyl-GAR => ADP + Phosphate + L-Glutamate + H+ + 5'-Phosphoribosylformylglycinamidine
Phosphoribosylformylglycinamidine synthase, synthetase subunit (EC 6.3.5.3)
  genes: cassava4.1_000264m
  H2O + ATP + L-Glutamine + N-Formyl-GAR => ADP + Phosphate + L-Glutamate + H+ + 5'-Phosphoribosylformylglycinamidine
Ribose-phosphate pyrophosphokinase (EC 2.7.6.1)
  genes: cassava4.1_010914m, cassava4.1_011783m, cassava4.1_025022m
  ATP + ribose-5-phosphate <=> AMP + H+ + PRPP
Amidophosphoribosyltransferase (EC 2.4.2.14)
  genes: cassava4.1_005111m, cassava4.1_004242m
  H2O + L-Glutamine + PRPP => PPi + L-Glutamate + 5-Phosphoribosylamine
Phosphoribosylamine--glycine ligase (EC 6.3.4.13)
  genes: cassava4.1_005282m
  ATP + Glycine + 5-Phosphoribosylamine <=> ADP + Phosphate + H+ + GAR
Ribonucleotide reductase of class Ia (aerobic), alpha subunit (EC 1.17.4.1)
  genes: cassava4.1_021751m, cassava4.1_001841m
  H2O + dUTP + Ox-Thioredoxin <=> UTP + Red-Thioredoxin
  H2O + dCTP + Ox-Thioredoxin <=> CTP + Red-Thioredoxin
  H2O + dADP + Ox-Thioredoxin <=> ADP + Red-Thioredoxin
  H2O + dGDP + Ox-Thioredoxin <=> GDP + Red-Thioredoxin
  H2O + dCDP + Ox-Thioredoxin <=> CDP + Red-Thioredoxin
  H2O + dGTP + Ox-Thioredoxin <=> GTP + Red-Thioredoxin
  H2O + dUDP + Ox-Thioredoxin <=> UDP + Red-Thioredoxin
  H2O + dATP + Ox-Thioredoxin <=> ATP + Red-Thioredoxin
Ribonucleotide reductase of class Ia (aerobic), beta subunit (EC 1.17.4.1)
  genes: cassava4.1_011100m, cassava4.1_011646m
  H2O + dUTP + Ox-Thioredoxin <=> UTP + Red-Thioredoxin
  H2O + dCTP + Ox-Thioredoxin <=> CTP + Red-Thioredoxin
  H2O + dADP + Ox-Thioredoxin <=> ADP + Red-Thioredoxin
  H2O + dGDP + Ox-Thioredoxin <=> GDP + Red-Thioredoxin
  H2O + dCDP + Ox-Thioredoxin <=> CDP + Red-Thioredoxin
  H2O + dGTP + Ox-Thioredoxin <=> GTP + Red-Thioredoxin
  H2O + dUDP + Ox-Thioredoxin <=> UDP + Red-Thioredoxin
  H2O + dATP + Ox-Thioredoxin <=> ATP + Red-Thioredoxin
Phosphoribosylaminoimidazole carboxylase ATPase subunit (EC 4.1.1.21)
  genes: cassava4.1_004007m
  H+ + 5'-Phosphoribosyl-4-carboxy-5-aminoimidazole <=> CO2 + AIR
Phosphoribosylaminoimidazole carboxylase catalytic subunit (EC 4.1.1.21)
  genes: cassava4.1_004007m
  H+ + 5'-Phosphoribosyl-4-carboxy-5-aminoimidazole <=> CO2 + AIR
Phosphoribosylformylglycinamidine cyclo-ligase (EC 6.3.3.1)
  genes: cassava4.1_009191m, cassava4.1_009157m
  ADP + Phosphate + H+ + AIR => ATP + 5'-Phosphoribosylformylglycinamidine
Phosphoribosylaminoimidazole-succinocarboxamide synthase (EC 6.3.2.6)
  genes: cassava4.1_016682m, cassava4.1_031842m
  ATP + L-Aspartate + 5'-Phosphoribosyl-4-carboxy-5-aminoimidazole => ADP + Phosphate + 2 H+ + SAICAR
Guanylate kinase (EC 2.7.4.8)
  genes: cassava4.1_008951m, cassava4.1_009127m
  ATP + GMP <=> ADP + GDP
IMP cyclohydrolase (EC 3.5.4.10)
  genes: cassava4.1_003892m
  H2O + IMP => FAICAR
Inosine-5'-monophosphate dehydrogenase (EC 1.1.1.205)
  genes: cassava4.1_006095m
  H2O + NAD + IMP <=> NADH + H+ + XMP
GMP synthase [glutamine-hydrolyzing] (EC 6.3.5.2)
  genes: cassava4.1_011019m, cassava4.1_008456m
  H2O + ATP + L-Glutamine + XMP => PPi + AMP + L-Glutamate + 2 H+ + GMP

Class: Energy; Nucleic acids

MetaCyc pathways covered: 5-aminoimidazole ribonucleotide biosynthesis I; inosine-5'-phosphate biosynthesis II; superpathway of adenosine nucleotides de novo biosynthesis II